# Protein processing in endoplasmic reticulum - Monoraphidium neglectum
KEGG pathway mng04141
Organism: Monoraphidium neglectum (Eukaryotes > Plants > Green algae > Chlorophyceae)
Projected from a reference pathway through KEGG orthologs, so not all of it need apply to this organism.
Class: Genetic Information Processing > Folding, sorting and degradation

[Genes]
MNEG_13862: Protein transport protein Sec61 subunit alpha [K10956]
MNEG_5039: hypothetical protein [K10956]
MNEG_15532: hypothetical protein [K09481]
MNEG_3392: Protein transport protein Sec61 subunit beta [K09481]
MNEG_8440: hypothetical protein [K07342]
MNEG_0070: SEC62-subunit of ER-translocon [K12275]
MNEG_6443: oligosaccharyltransferase complexsubunit alpha (ribophorin I) [K12666]
MNEG_7532: oligosaccharyltransferase complex subunit delta (ribophorin II) [K12667]
MNEG_0116: oligosaccharyltransferase complex subunit beta [K12670]
MNEG_8760: oligosaccharyltransferase complex subunit beta [K12670]
MNEG_12274: dolichyl-diphosphooligosaccharide--protein glycosyltransferase [K07151; EC 2.4.99.18]
MNEG_3451: oligosaccharyltransferase complex subunit gamma [K19478]
MNEG_6941: mannosyl-oligosaccharide glucosidase [K01228; EC 3.2.1.106]
MNEG_3673: hypothetical protein [K09486]
MNEG_11884: heat shock 70kDa protein 5 [K09490; EC 5.6.1.10]
MNEG_6282: putative DnaJ subfamily [K09517]
MNEG_10130: putative DnaJ subfamily
